MapMan bin: Protein translocation > mitochondrion > inner mitochondrion membrane TIM translocation system > component Tim44
Species: Brassica rapa
Database: MapMan bin assignment (PLAZA 5.0)
Identifier: 23.2.3.3
Parent bin: Protein translocation > mitochondrion > inner mitochondrion membrane TIM translocation system

Genes assigned to this bin (2):
- BraA07t27815Z
- BraA09t36939Z
